MapMan bin: RNA processing > RNA 3'-end processing > mRNA polyadenylation > Cleavage Factor I (CF-Im) complex > component CPFS5/CFIm25
Species: Saccharum spontaneum
Database: MapMan bin assignment (PLAZA 5.0)
Identifier: 16.3.1.4.1
Parent bin: RNA processing > RNA 3'-end processing > mRNA polyadenylation > Cleavage Factor I (CF-Im) complex

Genes assigned to this bin (5):
Sspon.06G0021840-2C Sspon.05G0000420-2D Sspon.06G0029490-1C Sspon.05G0000420-1A Sspon.06G0021840-1B
